Fluorobenzoate degradation - Neobacillus drentensis
KEGG pathway ndt00364
Organism: Neobacillus drentensis (Prokaryotes > Bacteria > Bacilli > Neobacillus)
Projected from a reference pathway through KEGG orthologs, so not all of it need apply to this organism.
Class: Metabolism > Xenobiotics biodegradation and metabolism

[Reactions]
  5-Fluoromuconolactone => 2-Maleylacetate. 5-Fluoromuconolactone + H2O <=> 2-Maleylacetate + Hydrofluoric acid (R08120, EC 3.1.1.45). Catalysed by carboxymethylenebutenolidase: L1999_15970.
  4-Fluoromuconolactone => 2-Maleylacetate. 4-Fluoromuconolactone + H2O <=> 2-Maleylacetate + Hydrofluoric acid (R08121, EC 3.1.1.45). Catalysed by carboxymethylenebutenolidase: L1999_15970.
